# Cell cycle organisation > mitosis and meiosis > meiotic recombination > meiotic crossover > class I interference-sensitive crossover pathway > SHOC1-PTD heterodimer

Organism: Cucumis sativus L.
Source: MapMan bin assignment (PLAZA 5.0)

Cell cycle organisation > mitosis and meiosis > meiotic recombination > meiotic crossover > class I interference-sensitive crossover pathway > SHOC1-PTD heterodimer > component PTD (1):
CsaV3_2G033200

Cell cycle organisation > mitosis and meiosis > meiotic recombination > meiotic crossover > class I interference-sensitive crossover pathway > SHOC1-PTD heterodimer > endonuclease component SHOC1/ZIP2 (1):
CsaV3_3G049940

Identifier: 13.3.5.5.1.4
Parent bin: Cell cycle organisation > mitosis and meiosis > meiotic recombination > meiotic crossover > class I interference-sensitive crossover pathway
Child terms with annotated genes: Cell cycle organisation > mitosis and meiosis > meiotic recombination > meiotic crossover > class I interference-sensitive crossover pathway > SHOC1-PTD heterodimer > component PTD (1); Cell cycle organisation > mitosis and meiosis > meiotic recombination > meiotic crossover > class I interference-sensitive crossover pathway > SHOC1-PTD heterodimer > endonuclease component SHOC1/ZIP2 (1)
